UMP biosynthesis via de novo pathway in Flavilitoribacter nigricans DSM 23189 = NBRC 102662

Class: Pyrimidine metabolism. Proteins placed by automatic annotation (unreviewed entries).

Sub-pathway: (S)-dihydroorotate from bicarbonate
Step 1 of 3: carbamoyl-phosphate synthase (glutamine-hydrolyzing) (EC 6.3.5.5); glutaminase (EC 3.5.1.2). Genes: carA (CRP01_23500, A0A2D0N6N6)
  hydrogencarbonate + L-glutamine + 2 ATP + H2O = carbamoyl phosphate + L-glutamate + 2 ADP + phosphate + 2 H(+) [RHEA:18633]
  L-glutamine + H2O = L-glutamate + NH4(+) [RHEA:15889]
Step 2 of 3: aspartate carbamoyltransferase (EC 2.1.3.2). Genes: pyrB (CRP01_05855, A0A2D0NGV4)
  carbamoyl phosphate + L-aspartate = N-carbamoyl-L-aspartate + phosphate + H(+) [RHEA:20013]

Sub-pathway: orotate from (S)-dihydroorotate (quinone route)
Step 1 of 1: dihydroorotate dehydrogenase (quinone) (EC 1.3.5.2). Genes: pyrD (CRP01_16195, A0A2D0NAJ0)
  (S)-dihydroorotate + a quinone = orotate + a quinol [RHEA:30187]

Sub-pathway: UMP from orotate
Step 1 of 2: orotate phosphoribosyltransferase (EC 2.4.2.10). Genes: pyrE (CRP01_17140, A0A2D0NBU6)
  orotidine 5'-phosphate + diphosphate = orotate + 5-phospho-alpha-D-ribose 1-diphosphate [RHEA:10380]
Step 2 of 2: orotidine-5'-phosphate decarboxylase (EC 4.1.1.23). Genes: pyrF (CRP01_16900, A0A2D0N9P4)
  orotidine 5'-phosphate + H(+) = UMP + CO2 [RHEA:11596]

Not placed at a step:
Other members. Genes: CRP01_12130 (A0A2D0NCS7), CRP01_04975 (A0A2D0NG57)
